Glycogen biosynthesis in Sphingobacterium zhuxiongii

Class: Glycan biosynthesis. Proteins placed by automatic annotation (unreviewed entries).

Member: starch synthase (EC 2.4.1.21). Genes: glgA (GFH32_06455, A0A5Q0QE12)
  [(1->4)-alpha-D-glucosyl](n) + ADP-alpha-D-glucose = [(1->4)-alpha-D-glucosyl](n+1) + ADP + H(+) [RHEA:18189]
Other members. Genes: glgB (GFH32_06450, A0A5Q0Q7C5)
